Organism: Puniceibacterium sediminis. Proteins placed by automatic annotation (unreviewed entries).

Sub-pathway: formate from formaldehyde (glutathione route)
Step 1 of 3: S-(hydroxymethyl)glutathione synthase (EC 4.4.1.22). Genes: gfa (SAMN06265370_11549, A0A238Y7C0)
  S-(hydroxymethyl)glutathione = glutathione + formaldehyde [RHEA:22488]

Pathway: formaldehyde degradation (one-carbon metabolism) in Puniceibacterium sediminis.
